MapMan bin: RNA biosynthesis > transcriptional regulation > transcription factor (TCP)
Species: Amborella trichopoda
Database: MapMan bin assignment (PLAZA 5.0)
Identifier: 15.5.19
Parent bin: RNA biosynthesis > transcriptional regulation

Genes assigned to this bin (15):
- ATR1098G008
- ATR0177G020
- ATR0068G010
- ATR0955G009
- ATR0680G336
- ATR0681G015
- ATR0001G058
- ATR0074G002
- ATR0564G222
- ATR0602G216
- ATR0584G103
- ATR0582G195
- ATR0757G165
- ATR0618G013
- ATR0618G251
